Methionine and cysteine metabolism in Herbaspirillum huttiense NFYY 53159
Subsystem of AGORA2 Herbaspirillum huttiense NFYY 53159, a genome-scale metabolic model of Herbaspirillum huttiense NFYY 53159, version 2.01. It holds 16 reactions and 18 genes.
Reactions are grouped by the subsystem they have in other AGORA2 strains.

1. Methyltransferase, EC 2.1.1.-
   5 Methyltetrahydropteroyltri L glutamate + S-Adenosyl-L-homocysteine + H+ <=> S-Adenosyl-L-methionine + Tetrahydropteroyltri L glutamate  (cytoplasm)
   Genes: Herbaspirillum_huttiense_NFYY_53159__.RAST.CDS.665
   MetaNetX MNXR29256

2. Adenosylhomocysteinase, EC 3.3.1.1
   S-Adenosyl-L-homocysteine + H2O <=> Adenosine + L-homocysteine  (cytoplasm)
   Genes: Herbaspirillum_huttiense_NFYY_53159__.RAST.CDS.4567
   MetaNetX MNXR578

3. O-Acetyl-L-homoserine acetate-lyase, EC 2.5.1.49
   O-Acetyl-L-homoserine + Reduced thioredoxin + thiosulfate(2-) <=> Acetate + H+ + L-homocysteine + Sulfite + Oxidized thioredoxin  (cytoplasm)
   Genes: Herbaspirillum_huttiense_NFYY_53159__.RAST.CDS.3859 or Herbaspirillum_huttiense_NFYY_53159__.RAST.CDS.3501
   MetaNetX MNXR93985

4. 5-MethyltetrahydrofolateL-homocysteine S-methyltransferase, EC 2.1.1.13
   5-Methyltetrahydrofolate + L-homocysteine <=> H+ + L-methionine + 5,6,7,8-Tetrahydrofolate  (cytoplasm)
   Genes: Herbaspirillum_huttiense_NFYY_53159__.RAST.CDS.4634
   MetaNetX MNXR3495

5. Methionine Adenosyltransferase, EC 2.5.1.6
   ATP + H2O + L-methionine => S-Adenosyl-L-methionine + phosphate + Diphosphate  (cytoplasm)
   Genes: Herbaspirillum_huttiense_NFYY_53159__.RAST.CDS.4568
   Rhea 21083; KEGG R00177; MetaNetX MNXR101407

6. L-methionine-S-oxide reductase, reversible, EC 1.8.4.13, 1.8.4.14
   L-Methionine Sulfoxide + Reduced thioredoxin <=> H2O + L-methionine + Oxidized thioredoxin  (cytoplasm)
   Genes: Herbaspirillum_huttiense_NFYY_53159__.RAST.CDS.773 or Herbaspirillum_huttiense_NFYY_53159__.RAST.CDS.3246
   MetaNetX MNXR83306

7. 5 methyltetrahydropteroyltriglutamate homocysteine S methyltransferase, EC 2.1.1.14
   5 Methyltetrahydropteroyltri L glutamate + L-homocysteine => L-methionine + Tetrahydropteroyltri L glutamate  (cytoplasm)
   Genes: Herbaspirillum_huttiense_NFYY_53159__.RAST.CDS.665
   MetaNetX MNXR7613

8. S-adenosylhomocysteine nucleosidase reversible, EC 3.2.2.9
   S-Adenosyl-L-homocysteine + H2O <=> Adenine + S-Ribosyl-L-homocysteine  (cytoplasm)
   Genes: Herbaspirillum_huttiense_NFYY_53159__.RAST.CDS.4635 and Herbaspirillum_huttiense_NFYY_53159__.RAST.CDS.4635
   MetaNetX MNXR579

9. cystathionine b-lyase, EC 4.4.1.8
   L-cystathionine + H2O => L-homocysteine + Ammonium + Pyruvate  (cytoplasm)
   Genes: Herbaspirillum_huttiense_NFYY_53159__.RAST.CDS.2616 or Herbaspirillum_huttiense_NFYY_53159__.RAST.CDS.3186
   MetaNetX MNXR93712

10. homoserine O-trans-acetylase, EC 2.3.1.31
   Acetyl-CoA + L-homoserine <=> O-Acetyl-L-homoserine + CoA  (cytoplasm)
   Genes: Herbaspirillum_huttiense_NFYY_53159__.RAST.CDS.134 or Herbaspirillum_huttiense_NFYY_53159__.RAST.CDS.1048
   MetaNetX MNXR3046

11. O-acetylhomoserine (thiol)-lyase, EC 2.5.1.49
   O-Acetyl-L-homoserine + Hydrogen sulfide => Acetate + H+ + L-homocysteine  (cytoplasm)
   Genes: Herbaspirillum_huttiense_NFYY_53159__.RAST.CDS.3859 or Herbaspirillum_huttiense_NFYY_53159__.RAST.CDS.3501
   MetaNetX MNXR30666

12. RE3009C
   Phosphoadenosine phosphosulfate + Reduced thioredoxin => 2 H+ + adenosine 3,5-bismonophosphate(4-) + Sulfite + Oxidized thioredoxin  (cytoplasm)
   Genes: Herbaspirillum_huttiense_NFYY_53159__.RAST.CDS.3302 and Herbaspirillum_huttiense_NFYY_53159__.RAST.CDS.3302
   MetaNetX MNXR83571

13. Serine acetyltransferase (EC 2.3.1.30)
   Acetyl-CoA + L-serine => O-Acetyl-L-serine + CoA  (cytoplasm)
   Genes: Herbaspirillum_huttiense_NFYY_53159__.RAST.CDS.1681 or Herbaspirillum_huttiense_NFYY_53159__.RAST.CDS.2129 or Herbaspirillum_huttiense_NFYY_53159__.RAST.CDS.1989
   MetaNetX MNXR4808

14. cysteine synthase, EC 2.5.1.47
   O-Acetyl-L-serine + Hydrogen sulfide => Acetate + L-cysteine + H+  (cytoplasm)
   Genes: Herbaspirillum_huttiense_NFYY_53159__.RAST.CDS.938
   MetaNetX MNXR30965

15. Cysteine Desulfhydrase, EC 4.4.1.1
   L-cysteine + H2O => Hydrogen sulfide + Ammonium + Pyruvate  (cytoplasm)
   Genes: Herbaspirillum_huttiense_NFYY_53159__.RAST.CDS.3186 or Herbaspirillum_huttiense_NFYY_53159__.RAST.CDS.2616
   MetaNetX MNXR82085

16. O-succinylhomoserine lyase (H2S), irreversible, EC 4.2.99.9
   Hydrogen sulfide + O-Succinyl-L-homoserine => H+ + L-homocysteine + Succinate  (cytoplasm)
   Genes: Herbaspirillum_huttiense_NFYY_53159__.RAST.CDS.3501 or Herbaspirillum_huttiense_NFYY_53159__.RAST.CDS.3859
   MetaNetX MNXR32404

Genes: Herbaspirillum_huttiense_NFYY_53159__.RAST.CDS.665, Herbaspirillum_huttiense_NFYY_53159__.RAST.CDS.4567, Herbaspirillum_huttiense_NFYY_53159__.RAST.CDS.4635, Herbaspirillum_huttiense_NFYY_53159__.RAST.CDS.3859, Herbaspirillum_huttiense_NFYY_53159__.RAST.CDS.3501, Herbaspirillum_huttiense_NFYY_53159__.RAST.CDS.3186, Herbaspirillum_huttiense_NFYY_53159__.RAST.CDS.2616, Herbaspirillum_huttiense_NFYY_53159__.RAST.CDS.938, Herbaspirillum_huttiense_NFYY_53159__.RAST.CDS.134, Herbaspirillum_huttiense_NFYY_53159__.RAST.CDS.1048, Herbaspirillum_huttiense_NFYY_53159__.RAST.CDS.4568, Herbaspirillum_huttiense_NFYY_53159__.RAST.CDS.773, Herbaspirillum_huttiense_NFYY_53159__.RAST.CDS.3246, Herbaspirillum_huttiense_NFYY_53159__.RAST.CDS.4634, Herbaspirillum_huttiense_NFYY_53159__.RAST.CDS.3302, Herbaspirillum_huttiense_NFYY_53159__.RAST.CDS.1681, Herbaspirillum_huttiense_NFYY_53159__.RAST.CDS.2129, Herbaspirillum_huttiense_NFYY_53159__.RAST.CDS.1989